Pathway: Taurine and hypotaurine metabolism - Tetranychus urticae (two-spotted spider mite)
KEGG pathway tut00430
Organism: Tetranychus urticae (two-spotted spider mite) (Eukaryotes > Animals > other Arthropods > Chelicerates)
Projected from a reference pathway through KEGG orthologs, so not all of it need apply to this organism.
Class: Metabolism > Metabolism of other amino acids

[Reactions]
* L-Cysteine => 3-Sulfino-L-alanine. L-Cysteine + Oxygen <=> 3-Sulfino-L-alanine (R00893, EC 1.13.11.20). Catalysed by cysteine dioxygenase: 107363016.
* L-Cysteate => Taurine. L-Cysteate <=> Taurine + CO2 (R01682, EC 4.1.1.15, 4.1.1.29). Catalysed by glutamate decarboxylase: Gad1 (107366682); sulfinoalanine decarboxylase / aspartate 1-decarboxylase: 107367542.
* Taurine => 5-L-Glutamyl-taurine. (5-L-Glutamyl)-peptide + Taurine <=> Peptide + 5-L-Glutamyl-taurine (R01687, EC 2.3.2.2). Catalysed by gamma-glutamyltranspeptidase / glutathione hydrolase / leukotriene-C4 hydrolase: 107369183.
* 3-Sulfino-L-alanine => Hypotaurine. 3-Sulfino-L-alanine <=> Hypotaurine + CO2 (R02466, EC 4.1.1.15, 4.1.1.29). Catalysed by glutamate decarboxylase: Gad1; sulfinoalanine decarboxylase / aspartate 1-decarboxylase: 107367542.
* Hypotaurine => Taurine. Hypotaurine + NADPH + H+ + Oxygen <=> Taurine + NADP+ + H2O (R12959, EC 1.8.1.-). Catalysed by dimethylaniline monooxygenase (N-oxide forming) / hypotaurine monooxygenase: 107363119, 107361980, 107372217.
* Cysteamine => Hypotaurine. Cysteamine + Oxygen <=> Hypotaurine (R02467, EC 1.13.11.19). Catalysed by cysteamine dioxygenase: 107368105.

[Compounds on the reference map, across all species]
Pyruvate; Acetyl-CoA; L-Glutamate; 2-Oxoglutarate; Acetate; L-Alanine; Acetaldehyde; Sulfite; L-Cysteine; Acetyl phosphate; Taurine; L-Cysteate; Hypotaurine; Sulfoacetaldehyde; 3-Sulfino-L-alanine; Cysteamine; Taurocyamine; N-Phosphotaurocyamine; Taurocholate; 2-Hydroxyethanesulfonate; 5-L-Glutamyl-taurine; Aminoacetaldehyde; Sulfoacetate; Sulfoacetyl-CoA

[Related pathways]
* Cysteine and methionine metabolism; Glutathione metabolism; Pyruvate metabolism; Sulfur metabolism
